MapMan bin: Phytohormone action > cytokinin > transport > cytokinin transporter (ABCG14)
Species: Schrenkiella parvula
Database: MapMan bin assignment (PLAZA 5.0)
Identifier: 11.4.4.1
Parent bin: Phytohormone action > cytokinin > transport

Genes assigned to this bin (2):
- Sp1g27450
- Sp2g14900
